One subsystem of Gut microbiome atlas model msp_0057, a genome-scale metabolic model of Roseburia sp. CAG:45 & sp. 2789STDY5608886 (metagenomic species pangenome msp_0057): 4 reactions.
The model file names no subsystems; reactions are grouped by the subsystem or pathway that their identifiers have in BiGG, VMH, KEGG or MetaCyc, so a group may be only a fragment of its pathway.

reaction | equation | compartment | EC | gene rule | PMID
(S)-3-Hydroxybutanoyl-CoA:NADP+ oxidoreductase | NADPH + H+ + Acetoacetyl-CoA -> NADP + (S)-3-Hydroxybutyryl-CoA | cytosol | 1.1.1.157 | - | -
2-hydroxymuconic semi-aldehyde | H2O + 2-Hydroxymuconic semialdehyde -> Formate + H+ + Oxopent-4-enoate | cytosol | 3.7.1.9 | - | -
4-Carboxymuconolactone carboxy-lyase | H+ + 4-Carboxymuconolactone <-> CO2 + 3-oxoadipate-enol-lactone | cytosol | 4.1.1.44 | - | -
4-Carboxymethylbut-3-en-4-olide enol-lactonohydrolase | H2O + 3-oxoadipate-enol-lactone -> H+ + 3-Oxoadipate | cytosol | 3.1.1.24 | - | -

Subsystem: Benzoate degradation